One subsystem of AGORA2 Klebsiella oxytoca CAV1099, a genome-scale metabolic model of Klebsiella oxytoca CAV1099, version 2.01: 6 reactions and 14 genes.
Reactions are grouped by the subsystem they have in other AGORA2 strains.

- proton + Oxaloacetate -> Carbon dioxide + Pyruvate in the cytoplasm. Oxaloacetate Decarboxylase (EC 1.1.1.38, 1.1.1.40, 4.1.1.-, 4.1.1.3), encoded by Klebsiella_oxytoca_CAV1099__.RAST.CDS.2655 or Klebsiella_oxytoca_CAV1099__.RAST.CDS.4048 or Klebsiella_oxytoca_CAV1099__.RAST.CDS.2656 or Klebsiella_oxytoca_CAV1099__.RAST.CDS.4049 or Klebsiella_oxytoca_CAV1099__.RAST.CDS.2657 or Klebsiella_oxytoca_CAV1099__.RAST.CDS.4050.
- ATP + proton + Propionate -> Propinol adenylate + Diphosphate in the cytoplasm. Propanoate:CoA ligase (AMP-forming) irreversible, encoded by Klebsiella_oxytoca_CAV1099__.RAST.CDS.5676 or Klebsiella_oxytoca_CAV1099__.RAST.CDS.3106 or Klebsiella_oxytoca_CAV1099__.RAST.CDS.6310.
- Propinol adenylate + Coenzyme A <-> AMP + proton + Propanoyl-CoA in the cytoplasm. Propinol Adenylate:Coa Ligase (AMP-Forming) Ec:6.2.1.17 Ec:6.2.1.1, encoded by Klebsiella_oxytoca_CAV1099__.RAST.CDS.5676 or Klebsiella_oxytoca_CAV1099__.RAST.CDS.3106 or Klebsiella_oxytoca_CAV1099__.RAST.CDS.6310.
- ATP + D-glycerate -> 3-Phospho-D-glycerate + ADP + proton in the cytoplasm. ATP:(R)-Glycerate 3-Phosphotransferase Ec:2.7.1.31, encoded by Klebsiella_oxytoca_CAV1099__.RAST.CDS.4152 or Klebsiella_oxytoca_CAV1099__.RAST.CDS.4556 or Klebsiella_oxytoca_CAV1099__.RAST.CDS.2096 or Klebsiella_oxytoca_CAV1099__.RAST.CDS.4723.
- Isocitrate + Nicotinamide adenine dinucleotide phosphate <-> oxalatosuccinate(3-) + proton + Nicotinamide adenine dinucleotide phosphate - reduced in the cytoplasm. Isocitrate:NADP+ Oxidoreductase (Decarboxylating) Ec:1.1.1.42, encoded by Klebsiella_oxytoca_CAV1099__.RAST.CDS.1182.
- oxalatosuccinate(3-) + proton -> 2-Oxoglutarate + Carbon dioxide in the cytoplasm. Oxalosuccinate:NADP+ Oxidoreductase (Decarboxylating) Ec:1.1.1.42, encoded by Klebsiella_oxytoca_CAV1099__.RAST.CDS.1182.

Genes: Klebsiella_oxytoca_CAV1099__.RAST.CDS.2655, Klebsiella_oxytoca_CAV1099__.RAST.CDS.4048, Klebsiella_oxytoca_CAV1099__.RAST.CDS.2656, Klebsiella_oxytoca_CAV1099__.RAST.CDS.4049, Klebsiella_oxytoca_CAV1099__.RAST.CDS.2657, Klebsiella_oxytoca_CAV1099__.RAST.CDS.4050, Klebsiella_oxytoca_CAV1099__.RAST.CDS.1182, Klebsiella_oxytoca_CAV1099__.RAST.CDS.5676, Klebsiella_oxytoca_CAV1099__.RAST.CDS.3106, Klebsiella_oxytoca_CAV1099__.RAST.CDS.6310, Klebsiella_oxytoca_CAV1099__.RAST.CDS.4152, Klebsiella_oxytoca_CAV1099__.RAST.CDS.4556, Klebsiella_oxytoca_CAV1099__.RAST.CDS.2096, Klebsiella_oxytoca_CAV1099__.RAST.CDS.4723

Subsystem: Unassigned